One subsystem of Gut microbiome atlas model msp_0069, a genome-scale metabolic model of Bacteroides vulgatus (metagenomic species pangenome msp_0069): 19 reactions.
The model file names no subsystems; reactions are grouped by the subsystem or pathway that their identifiers have in BiGG, VMH, KEGG or MetaCyc, so a group may be only a fragment of its pathway.

1. beta-D-Glucoside glucohydrolase, EC 3.2.1.21
   H2O + CELB → 2 beta-D-Glucose  (cytosol)

2. 1,4-beta-D-Glucan glucohydrolase, EC 3.2.1.74, 3.2.1.21
   H2O + CELB → 2 D-Glucose  (cytosol)

3. Cellobiose:orthophosphate alpha-D-glucosyltransferase, EC 2.4.1.20
   Phosphate + H+ + CELB ⇌ D-Glucose + Glucose-1-phosphate  (cytosol)

4. Amylomaltase (maltotriose), EC 2.4.1.25
   Maltose + Amylotriose ⇌ D-Glucose + Maltotetraose  (cytosol)

5. Amylomaltase (maltotetraose), EC 2.4.1.25
   Maltose + Maltotetraose ⇌ D-Glucose + Maltopentaose  (cytosol)

6. Amylomaltase (maltopentaose), EC 2.4.1.25
   Maltose + Maltopentaose ⇌ D-Glucose + Maltohexaose  (cytosol)

7. ATP:alpha-D-glucose-1-phosphate adenyltransferase, EC 2.7.7.27
   ATP + Glucose-1-phosphate ⇌ PPi + ADPglucose  (cytosol)

8. CTP:D-glucose-1-phosphate cytidylyltransferase, EC 2.7.7.33
   CTP + Glucose-1-phosphate ⇌ PPi + CDP-glucose  (cytosol)

9. 1,4-alpha-D-Glucan:orthophosphate alpha-D-glucosyltransferase, EC 2.4.1.1
   Phosphate + H+ + Starch ⇌ Glucose-1-phosphate + Amylose  (cytosol)

10. UDP-D-glucuronate carboxy-lyase, EC 4.1.1.35
   H+ + UDPglucuronate ⇌ CO2 + UDP-xylose  (cytosol)

11. UDPglucuronate 4-epimerase, EC 5.1.3.6
   UDPglucuronate ⇌ UDPgalacturonate  (cytosol)

12. beta-D-Glucose 1-phosphate 1,6-phosphomutase, EC 5.4.2.6
   beta-D-Glucose 1-phosphate ⇌ beta-D-Glucose 6-phosphate  (cytosol)

13. Trehalose-6-phosphate phosphohydrolase, EC 3.1.3.12
   H2O + Trehalose 6-phosphate → Phosphate + H+ + TRHL  (cytosol)

14. Sucrose 6-phosphate fructohydrolase, EC 3.2.1.26
   H2O + 6-Phosphosucrose → D-glucose-6-phosphate + D-Fructose  (cytosol)

15. Dextrin 6-alpha-D-glucanohydrolase, EC 3.2.1.33
   H2O + Starch → D-Glucose + Amylose  (cytosol)

16. Cyclomaltodextrin dextrin-hydrolase (decyclizing), EC 3.2.1.54
   H2O + Cyclomaltodextrin → Maltodextrin  (cytosol)

17. D-Glucoside glucohydrolase, EC 3.2.1.21
   H2O + D-Glucoside → D-Glucose + ROH  (cytosol)

18. 1,4-alpha-D-Glucan maltohydrolase, EC 3.2.1.2
   Starch → 4 D-Glucose + Maltose  (cytosol)

19. alpha-D-Glucoside glucohydrolase, EC 3.2.1.20
   H2O + Maltose → 2 D-Glucose  (cytosol)

Subsystem: Starch and sucrose metabolism